Organism: Panicum hallii
Source: MapMan bin assignment (PLAZA 5.0)

Regulatory factor (2):
Pahal.3G472400, Pahal.5G266600

Regulatory factor (9):
Pahal.5G150400, Pahal.2G295000, Pahal.6G208200, Pahal.1G406000, Pahal.9G402500, Pahal.2G367600, Pahal.4G254900, Pahal.1G391600, Pahal.4G282100

MapMan bin: Photosynthesis > photophosphorylation > photosystem II > photosynthetic acclimation > thylakoid grana stacking
Identifier: 1.1.1.5.4
Parent bin: Photosynthesis > photophosphorylation > photosystem II > photosynthetic acclimation
Child terms with annotated genes: Photosynthesis > photophosphorylation > photosystem II > photosynthetic acclimation > thylakoid grana stacking > regulatory factor (RIQ) (2); Photosynthesis > photophosphorylation > photosystem II > photosynthetic acclimation > thylakoid grana stacking > regulatory factor (CURT) (9)
